IMP biosynthesis via salvage pathway in Vibrio inusitatus NBRC 102082

Class: Purine metabolism. Proteins placed by automatic annotation (unreviewed entries).

Sub-pathway: IMP from hypoxanthine
Step 1 of 1: hypoxanthine phosphoribosyltransferase (EC 2.4.2.8). Genes: hpt (VIN01S_35980, A0A4Y3I2X4)
  IMP + diphosphate = hypoxanthine + 5-phospho-alpha-D-ribose 1-diphosphate [RHEA:17973]
  GMP + diphosphate = guanine + 5-phospho-alpha-D-ribose 1-diphosphate [RHEA:25424]

Sub-pathway: IMP from inosine
Step 1 of 1: inosine kinase (EC 2.7.1.73). Genes: gsk (VIN01S_05310, A0A4Y3HRT1)
  inosine + ATP = IMP + ADP + H(+) [RHEA:21140]
  guanosine + ATP = GMP + ADP + H(+) [RHEA:27710]
Step 1 of 1: inosine kinase (EC 2.7.1.73). Genes: gsk (VIN01S_11510, A0A4Y3HTH4)
  guanosine + ATP = GMP + ADP + H(+) [RHEA:27710]
  inosine + ATP = IMP + ADP + H(+) [RHEA:21140]
